Nucleotide metabolism > purines > GMP biosynthesis > GMP synthetase (GMPS)
Chara braunii, MapMan bin assignment (PLAZA 5.0)

Identifier: 6.1.2.3
Parent bin: Nucleotide metabolism > purines > GMP biosynthesis

Genes assigned to this bin (1):
- CBR_g48399
